Organism: Pisciglobus halotolerans. Proteins placed by automatic annotation (unreviewed entries).

Sub-pathway: L-glutamate 5-semialdehyde from L-glutamate
Step 1 of 2: glutamate 5-kinase (EC 2.7.2.11). Genes: proB (SAMN04489868_12011, A0A1I3CMD8)
  L-glutamate + ATP = L-glutamyl 5-phosphate + ADP [RHEA:14877]
Step 2 of 2: glutamate-5-semialdehyde dehydrogenase (EC 1.2.1.41). Genes: proA (SAMN04489868_12012, A0A1I3CMV1)
  L-glutamate 5-semialdehyde + phosphate + NADP(+) = L-glutamyl 5-phosphate + NADPH + H(+) [RHEA:19541]

Sub-pathway: L-proline from L-glutamate 5-semialdehyde
Step 1 of 1: pyrroline-5-carboxylate reductase (EC 1.5.1.2). Genes: proC (SAMN04489868_12040, A0A1I3CNG4)
  L-proline + NAD(+) = (S)-1-pyrroline-5-carboxylate + NADH + 2 H(+) [RHEA:14105]
  L-proline + NADP(+) = (S)-1-pyrroline-5-carboxylate + NADPH + 2 H(+) [RHEA:14109]

Pathway: L-proline biosynthesis (amino-acid biosynthesis) in Pisciglobus halotolerans.
